MapMan bin: Coenzyme metabolism > tetrahydrofolate metabolism > tetrahydrofolate (THF) interconversions > 5,10-methylene-THF reductase
Species: Cucumis sativus L.
Database: MapMan bin assignment (PLAZA 5.0)
Identifier: 7.5.7.4
Parent bin: Coenzyme metabolism > tetrahydrofolate metabolism > tetrahydrofolate (THF) interconversions

Genes assigned to this bin (1):
- CsaV3_2G011840
